A KEGG organism pathway
Organism: Saprolegnia parasitica (Eukaryotes > Protists > Stramenopiles > Oomycetes)
The steps and any description are KEGG's general ones. This genome's genes are matched to them by orthology.

[Genes]
SPRG_00046: 50S ribosomal protein L40e [K02927]
SPRG_10819: hypothetical protein [K02927]
SPRG_15029: hypothetical protein [K02927]
SPRG_06789: hypothetical protein [K02977]
SPRG_12074: ubiquitin-40S ribosomal protein S27a [K02977]
SPRG_13450: hypothetical protein [K02977]
SPRG_00337: hypothetical protein [K03178; EC 6.2.1.45]
SPRG_05913: hypothetical protein [K03178; EC 6.2.1.45]
SPRG_12020: hypothetical protein [K03178; EC 6.2.1.45]
SPRG_20000: hypothetical protein [K10684; EC 6.2.1.45]
SPRG_07085: hypothetical protein [K10685; EC 6.2.1.45]
SPRG_17525: hypothetical protein [K10685; EC 6.2.1.45]
SPRG_11296: hypothetical protein [K10686; EC 6.2.1.64]
SPRG_03371: ubiquitin-conjugating enzyme E2 2 [K10573; EC 2.3.2.23]
SPRG_05163: ubiquitin-conjugating enzyme E2 4 [K06689; EC 2.3.2.23]
SPRG_04632: hypothetical protein [K10575; EC 2.3.2.23]
SPRG_13325: hypothetical protein [K10577]
SPRG_03680: hypothetical protein [K10578; EC 2.3.2.23]
SPRG_02351: hypothetical protein [K04554; EC 2.3.2.23]
SPRG_07036: hypothetical protein [K04554; EC 2.3.2.23]
SPRG_02917: hypothetical protein [K04649; EC 2.3.2.23]
SPRG_06670: hypothetical protein [K10579; EC 2.3.2.34]
SPRG_07658: hypothetical protein [K10579; EC 2.3.2.34]
SPRG_01784: hypothetical protein [K10580; EC 2.3.2.23]
SPRG_14896: hypothetical protein [K10583; EC 2.3.2.23]
SPRG_03381: hypothetical protein [K10587; EC 2.3.2.26]
SPRG_02628: hypothetical protein [K04678; EC 2.3.2.26]
SPRG_03812: hypothetical protein [K04678; EC 2.3.2.26]
SPRG_09684: hypothetical protein [K04678; EC 2.3.2.26]
SPRG_09689: hypothetical protein [K04678; EC 2.3.2.26]
SPRG_11563: hypothetical protein [K04678; EC 2.3.2.26]
SPRG_16305: hypothetical protein [K04678; EC 2.3.2.26]
SPRG_18112: hypothetical protein [K04678; EC 2.3.2.26]
SPRG_19683: hypothetical protein [K04678; EC 2.3.2.26]
SPRG_04568: hypothetical protein [K10590; EC 2.3.2.26]
SPRG_12726: hypothetical protein [K10590; EC 2.3.2.26]
SPRG_02553: hypothetical protein [K10597; EC 2.3.2.27]
SPRG_02670: hypothetical protein [K10597; EC 2.3.2.27]
SPRG_04386: hypothetical protein [K09561; EC 2.3.2.27]
SPRG_01820: hypothetical protein [K10598; EC 5.2.1.8]
SPRG_13995: hypothetical protein [K10599; EC 2.3.2.27]
SPRG_01778: hypothetical protein [K10144; EC 2.3.2.27]
SPRG_13360: hypothetical protein [K10144; EC 2.3.2.27]
SPRG_06240: hypothetical protein [K10601; EC 2.3.2.27]
SPRG_03565: hypothetical protein [K10606; EC 2.3.2.27]
SPRG_11654: hypothetical protein [K03868; EC 2.3.2.32]
SPRG_01077: hypothetical protein [K03347]
SPRG_05099: hypothetical protein [K03094]
SPRG_05334: hypothetical protein [K03094]
SPRG_05824: hypothetical protein [K03094]
SPRG_17573: hypothetical protein [K03094]
SPRG_00468: hypothetical protein [K10260]
SPRG_00692: hypothetical protein [K10260]
SPRG_10067: hypothetical protein [K10260]
SPRG_11463: hypothetical protein [K03872]
SPRG_08828: hypothetical protein [K03869]
SPRG_01614: hypothetical protein [K10609]
SPRG_04038: hypothetical protein [K10610]
SPRG_12152: hypothetical protein [K10570]
SPRG_01620: anaphase-promoting complex subunit 11 [K03358]
SPRG_00198: hypothetical protein [K03349]
SPRG_06757: hypothetical protein [K03363]
SPRG_13457: hypothetical protein [K03363]
SPRG_17665: hypothetical protein [K03363]
SPRG_18828: hypothetical protein [K03363]
SPRG_09929: hypothetical protein [K03364]
SPRG_17025: hypothetical protein [K03348]
SPRG_22263: hypothetical protein [K03348]
SPRG_11712: hypothetical protein [K03350]
SPRG_11649: hypothetical protein [K03351]
SPRG_13376: hypothetical protein [K03352]
SPRG_00695: hypothetical protein [K03353]
SPRG_20641: hypothetical protein [K03355]
SPRG_05703: hypothetical protein [K03357]
SPRG_19544: hypothetical protein [K12456]
SPRG_16444: hypothetical protein
SPRG_18394: hypothetical protein

This pathway is Ubiquitin mediated proteolysis - Saprolegnia parasitica.
KEGG pathway spar04120
Class: Genetic Information Processing > Folding, sorting and degradation
